KDO(2)-lipid A biosynthesis in Pseudooceanicola nitratireducens

Class: Glycolipid biosynthesis. Proteins placed by automatic annotation (unreviewed entries).

Other members. Genes: acpP (SAMN05421762_1655, A0A1I1KWX5)
